Fatty acid degradation - Buteo buteo (common buzzard)
KEGG pathway bbut00071
Organism: Buteo buteo (common buzzard) (Eukaryotes > Animals > Birds > Accipitriformes)
Projected from a reference pathway through KEGG orthologs, so not all of it need apply to this organism.
Only part of this genome's gene assignments is listed here.
Class: Metabolism > Lipid metabolism

beta-Oxidation (module M00087, complete in this genome)
1. Palmitoyl-CoA => trans-Hexadec-2-enoyl-CoA. Palmitoyl-CoA + FAD <=> trans-Hexadec-2-enoyl-CoA + FADH2 (R01279, EC 1.3.3.6, 1.3.8.7, 1.3.8.8, 1.3.8.9). Catalysed by acyl-CoA oxidase: ACOX3 (142028602), ACOX1 (142038794); acyl-CoA dehydrogenase: ACADM (142035337), 142038399; long-chain-acyl-CoA dehydrogenase: ACADL (142031074); very long chain acyl-CoA dehydrogenase: ACADVL (142037730).
2. trans-Hexadec-2-enoyl-CoA <=> (S)-3-Hydroxyhexadecanoyl-CoA. (S)-3-Hydroxyhexadecanoyl-CoA <=> trans-Hexadec-2-enoyl-CoA + H2O (R04738, EC 4.2.1.17). Catalysed by enoyl-CoA hydratase: ECHS1 (142030063); enoyl-CoA hydratase / 3-hydroxyacyl-CoA dehydrogenase / 3,2-trans-enoyl-CoA isomerase: EHHADH (142033372); enoyl-CoA hydratase / long-chain 3-hydroxyacyl-CoA dehydrogenase: HADHA (142040712).
3. (S)-3-Hydroxyhexadecanoyl-CoA <=> 3-Oxopalmitoyl-CoA. (S)-3-Hydroxyhexadecanoyl-CoA + NAD+ <=> 3-Oxopalmitoyl-CoA + NADH + H+ (R04737, EC 1.1.1.211, 1.1.1.35). Catalysed by 3-hydroxyacyl-CoA dehydrogenase: HADH (142033052); enoyl-CoA hydratase / 3-hydroxyacyl-CoA dehydrogenase / 3,2-trans-enoyl-CoA isomerase: EHHADH; enoyl-CoA hydratase / long-chain 3-hydroxyacyl-CoA dehydrogenase: HADHA.
4. 3-Oxopalmitoyl-CoA <=> Tetradecanoyl-CoA + Acetyl-CoA. Tetradecanoyl-CoA + Acetyl-CoA <=> CoA + 3-Oxopalmitoyl-CoA (R03991, EC 2.3.1.16). Catalysed by acetyl-CoA acyltransferase 2: ACAA2 (142026793); acetyl-CoA acyltransferase: HADHB (142040713); acetyl-CoA acyltransferase 1: ACAA1 (142038784).
5. Tetradecanoyl-CoA => trans-Tetradec-2-enoyl-CoA. Tetradecanoyl-CoA + FAD <=> trans-Tetradec-2-enoyl-CoA + FADH2 (R03990, EC 1.3.3.6, 1.3.8.7, 1.3.8.8, 1.3.8.9). Catalysed by acyl-CoA oxidase: ACOX3, ACOX1; acyl-CoA dehydrogenase: ACADM, 142038399; long-chain-acyl-CoA dehydrogenase: ACADL; very long chain acyl-CoA dehydrogenase: ACADVL.
6. trans-Tetradec-2-enoyl-CoA <=> (S)-3-Hydroxytetradecanoyl-CoA. (S)-3-Hydroxytetradecanoyl-CoA <=> trans-Tetradec-2-enoyl-CoA + H2O (R04740, EC 4.2.1.17). Catalysed by enoyl-CoA hydratase: ECHS1; enoyl-CoA hydratase / 3-hydroxyacyl-CoA dehydrogenase / 3,2-trans-enoyl-CoA isomerase: EHHADH; enoyl-CoA hydratase / long-chain 3-hydroxyacyl-CoA dehydrogenase: HADHA.
7. (S)-3-Hydroxytetradecanoyl-CoA <=> 3-Oxotetradecanoyl-CoA. (S)-3-Hydroxytetradecanoyl-CoA + NAD+ <=> 3-Oxotetradecanoyl-CoA + NADH (R04739, EC 1.1.1.211, 1.1.1.35). Catalysed by 3-hydroxyacyl-CoA dehydrogenase: HADH; enoyl-CoA hydratase / 3-hydroxyacyl-CoA dehydrogenase / 3,2-trans-enoyl-CoA isomerase: EHHADH; enoyl-CoA hydratase / long-chain 3-hydroxyacyl-CoA dehydrogenase: HADHA.
8. 3-Oxotetradecanoyl-CoA <=> Lauroyl-CoA + Acetyl-CoA. Lauroyl-CoA + Acetyl-CoA <=> CoA + 3-Oxotetradecanoyl-CoA (R03858, EC 2.3.1.16). Catalysed by acetyl-CoA acyltransferase 2: ACAA2; acetyl-CoA acyltransferase: HADHB; acetyl-CoA acyltransferase 1: ACAA1.
9. Lauroyl-CoA => 2-trans-Dodecenoyl-CoA. Lauroyl-CoA + FAD <=> 2-trans-Dodecenoyl-CoA + FADH2 (R03857, EC 1.3.3.6, 1.3.8.7, 1.3.8.8). Catalysed by acyl-CoA oxidase: ACOX3, ACOX1; acyl-CoA dehydrogenase: ACADM, 142038399; long-chain-acyl-CoA dehydrogenase: ACADL.
10. 2-trans-Dodecenoyl-CoA <=> (S)-3-Hydroxydodecanoyl-CoA. (S)-3-Hydroxydodecanoyl-CoA <=> 2-trans-Dodecenoyl-CoA + H2O (R04170, EC 4.2.1.17). Catalysed by enoyl-CoA hydratase: ECHS1; enoyl-CoA hydratase / 3-hydroxyacyl-CoA dehydrogenase / 3,2-trans-enoyl-CoA isomerase: EHHADH; enoyl-CoA hydratase / long-chain 3-hydroxyacyl-CoA dehydrogenase: HADHA.
11. (S)-3-Hydroxydodecanoyl-CoA <=> 3-Oxododecanoyl-CoA. (S)-3-Hydroxydodecanoyl-CoA + NAD+ <=> 3-Oxododecanoyl-CoA + NADH + H+ (R04741, EC 1.1.1.211, 1.1.1.35). Catalysed by 3-hydroxyacyl-CoA dehydrogenase: HADH; enoyl-CoA hydratase / 3-hydroxyacyl-CoA dehydrogenase / 3,2-trans-enoyl-CoA isomerase: EHHADH; enoyl-CoA hydratase / long-chain 3-hydroxyacyl-CoA dehydrogenase: HADHA.
12. 3-Oxododecanoyl-CoA <=> Decanoyl-CoA + Acetyl-CoA. Decanoyl-CoA + Acetyl-CoA <=> CoA + 3-Oxododecanoyl-CoA (R04742, EC 2.3.1.16). Catalysed by acetyl-CoA acyltransferase 2: ACAA2; acetyl-CoA acyltransferase: HADHB; acetyl-CoA acyltransferase 1: ACAA1.
13. Decanoyl-CoA => trans-Dec-2-enoyl-CoA. Decanoyl-CoA + FAD <=> trans-Dec-2-enoyl-CoA + FADH2 (R04754, EC 1.3.3.6, 1.3.8.7, 1.3.8.8). Catalysed by acyl-CoA oxidase: ACOX3, ACOX1; acyl-CoA dehydrogenase: ACADM, 142038399; long-chain-acyl-CoA dehydrogenase: ACADL.
14. trans-Dec-2-enoyl-CoA <=> (S)-Hydroxydecanoyl-CoA. (S)-Hydroxydecanoyl-CoA <=> trans-Dec-2-enoyl-CoA + H2O (R04744, EC 4.2.1.17). Catalysed by enoyl-CoA hydratase: ECHS1; enoyl-CoA hydratase / 3-hydroxyacyl-CoA dehydrogenase / 3,2-trans-enoyl-CoA isomerase: EHHADH; enoyl-CoA hydratase / long-chain 3-hydroxyacyl-CoA dehydrogenase: HADHA.
15. (S)-Hydroxydecanoyl-CoA <=> 3-Oxodecanoyl-CoA. (S)-Hydroxydecanoyl-CoA + NAD+ <=> 3-Oxodecanoyl-CoA + NADH + H+ (R04743, EC 1.1.1.211, 1.1.1.35). Catalysed by 3-hydroxyacyl-CoA dehydrogenase: HADH; enoyl-CoA hydratase / 3-hydroxyacyl-CoA dehydrogenase / 3,2-trans-enoyl-CoA isomerase: EHHADH; enoyl-CoA hydratase / long-chain 3-hydroxyacyl-CoA dehydrogenase: HADHA.
16. 3-Oxodecanoyl-CoA <=> Octanoyl-CoA + Acetyl-CoA. Octanoyl-CoA + Acetyl-CoA <=> CoA + 3-Oxodecanoyl-CoA (R03778, EC 2.3.1.16). Catalysed by acetyl-CoA acyltransferase 2: ACAA2; acetyl-CoA acyltransferase: HADHB; acetyl-CoA acyltransferase 1: ACAA1.
17. Octanoyl-CoA => trans-Oct-2-enoyl-CoA. Octanoyl-CoA + FAD <=> trans-Oct-2-enoyl-CoA + FADH2 (R03777, EC 1.3.3.6, 1.3.8.7, 1.3.8.8). Catalysed by acyl-CoA oxidase: ACOX3, ACOX1; acyl-CoA dehydrogenase: ACADM, 142038399; long-chain-acyl-CoA dehydrogenase: ACADL.
18. trans-Oct-2-enoyl-CoA <=> (S)-3-Hydroxyoctanoyl-CoA. (S)-3-Hydroxyoctanoyl-CoA <=> trans-Oct-2-enoyl-CoA + H2O (R04746, EC 4.2.1.17). Catalysed by enoyl-CoA hydratase: ECHS1; enoyl-CoA hydratase / 3-hydroxyacyl-CoA dehydrogenase / 3,2-trans-enoyl-CoA isomerase: EHHADH; enoyl-CoA hydratase / long-chain 3-hydroxyacyl-CoA dehydrogenase: HADHA.
19. (S)-3-Hydroxyoctanoyl-CoA <=> 3-Oxooctanoyl-CoA. (S)-3-Hydroxyoctanoyl-CoA + NAD+ <=> 3-Oxooctanoyl-CoA + NADH + H+ (R04745, EC 1.1.1.211, 1.1.1.35). Catalysed by 3-hydroxyacyl-CoA dehydrogenase: HADH; enoyl-CoA hydratase / 3-hydroxyacyl-CoA dehydrogenase / 3,2-trans-enoyl-CoA isomerase: EHHADH; enoyl-CoA hydratase / long-chain 3-hydroxyacyl-CoA dehydrogenase: HADHA.
20. 3-Oxooctanoyl-CoA <=> Hexanoyl-CoA + Acetyl-CoA. Hexanoyl-CoA + Acetyl-CoA <=> CoA + 3-Oxooctanoyl-CoA (R04747, EC 2.3.1.16). Catalysed by acetyl-CoA acyltransferase 2: ACAA2; acetyl-CoA acyltransferase: HADHB; acetyl-CoA acyltransferase 1: ACAA1.
21. Hexanoyl-CoA => trans-Hex-2-enoyl-CoA. Hexanoyl-CoA + FAD <=> trans-Hex-2-enoyl-CoA + FADH2 (R04751, EC 1.3.3.6, 1.3.8.1, 1.3.8.5, 1.3.8.7, 1.3.8.8). Catalysed by acyl-CoA oxidase: ACOX3, ACOX1; butyryl-CoA dehydrogenase: ACADS (142037371); acyl-CoA dehydrogenase: ACADM, 142038399; long-chain-acyl-CoA dehydrogenase: ACADL; short-chain 2-methylacyl-CoA dehydrogenase: ACADSB (142030415).
22. trans-Hex-2-enoyl-CoA <=> (S)-Hydroxyhexanoyl-CoA. (S)-Hydroxyhexanoyl-CoA <=> trans-Hex-2-enoyl-CoA + H2O (R04749, EC 4.2.1.17). Catalysed by enoyl-CoA hydratase: ECHS1; enoyl-CoA hydratase / 3-hydroxyacyl-CoA dehydrogenase / 3,2-trans-enoyl-CoA isomerase: EHHADH; enoyl-CoA hydratase / long-chain 3-hydroxyacyl-CoA dehydrogenase: HADHA.
23. (S)-Hydroxyhexanoyl-CoA <=> 3-Oxohexanoyl-CoA. (S)-Hydroxyhexanoyl-CoA + NAD+ <=> 3-Oxohexanoyl-CoA + NADH + H+ (R04748, EC 1.1.1.211, 1.1.1.35). Catalysed by 3-hydroxyacyl-CoA dehydrogenase: HADH; enoyl-CoA hydratase / 3-hydroxyacyl-CoA dehydrogenase / 3,2-trans-enoyl-CoA isomerase: EHHADH; enoyl-CoA hydratase / long-chain 3-hydroxyacyl-CoA dehydrogenase: HADHA.
24. 3-Oxohexanoyl-CoA <=> Butanoyl-CoA + Acetyl-CoA. Acetyl-CoA + Butanoyl-CoA <=> CoA + 3-Oxohexanoyl-CoA (R01177, EC 2.3.1.16, 2.3.1.9). Catalysed by acetyl-CoA C-acetyltransferase: ACAT2 (142034553), ACAT1 (142041318); acetyl-CoA acyltransferase 2: ACAA2; acetyl-CoA acyltransferase: HADHB; acetyl-CoA acyltransferase 1: ACAA1.
25. Butanoyl-CoA => Crotonoyl-CoA. Butanoyl-CoA + FAD <=> FADH2 + Crotonoyl-CoA (R01175, EC 1.3.3.6, 1.3.8.1, 1.3.8.7). Catalysed by acyl-CoA oxidase: ACOX3, ACOX1; butyryl-CoA dehydrogenase: ACADS; acyl-CoA dehydrogenase: ACADM, 142038399; short-chain 2-methylacyl-CoA dehydrogenase: ACADSB.
26. Crotonoyl-CoA <=> (S)-3-Hydroxybutanoyl-CoA. (S)-3-Hydroxybutanoyl-CoA <=> Crotonoyl-CoA + H2O (R03026, EC 4.2.1.17). Catalysed by enoyl-CoA hydratase: ECHS1; enoyl-CoA hydratase / 3-hydroxyacyl-CoA dehydrogenase / 3,2-trans-enoyl-CoA isomerase: EHHADH; enoyl-CoA hydratase / long-chain 3-hydroxyacyl-CoA dehydrogenase: HADHA.
27. (S)-3-Hydroxybutanoyl-CoA <=> Acetoacetyl-CoA. (S)-3-Hydroxybutanoyl-CoA + NAD+ <=> Acetoacetyl-CoA + NADH + H+ (R01975, EC 1.1.1.35). Catalysed by 3-hydroxyacyl-CoA dehydrogenase: HADH; enoyl-CoA hydratase / 3-hydroxyacyl-CoA dehydrogenase / 3,2-trans-enoyl-CoA isomerase: EHHADH.
28. Acetoacetyl-CoA <=> Acetyl-CoA. 2 Acetyl-CoA <=> CoA + Acetoacetyl-CoA (R00238, EC 2.3.1.16, 2.3.1.9). Catalysed by acetyl-CoA C-acetyltransferase: ACAT2, ACAT1; acetyl-CoA acyltransferase 2: ACAA2; acetyl-CoA acyltransferase: HADHB; acetyl-CoA acyltransferase 1: ACAA1.

Further reactions
- Hexadecanoic acid <=> Palmitoyl-CoA. ATP + Hexadecanoic acid + CoA <=> AMP + Palmitoyl-CoA + Diphosphate (R01280, EC 6.2.1.3). Catalysed by long-chain-fatty-acid---CoA ligase: ACSL5 (142030356), ACSL1 (142031000), ACSL3 (142032783), ACSL4 (142043084), ACSL6 (142044170); long-chain-fatty-acid---CoA ligase: ACSBG2 (142035733), ACSBG1 (142039182).
- L-Palmitoylcarnitine => Palmitoyl-CoA. Palmitoyl-CoA + L-Carnitine <=> CoA + L-Palmitoylcarnitine (R01923, EC 2.3.1.21). Catalysed by carnitine O-palmitoyltransferase 1, liver isoform: CPT1A (142040222); carnitine O-palmitoyltransferase 2: CPT2 (142035240); carnitine O-palmitoyltransferase 1, muscle isoform: CPT1B (142029654).
- Glutaryl-CoA => Crotonoyl-CoA. Glutaryl-CoA + FAD <=> FADH2 + Crotonoyl-CoA + CO2 (R02487, EC 1.3.8.6). Catalysed by glutaryl-CoA dehydrogenase: GCDH (142029868).
- cis,cis-3,6-Dodecadienoyl-CoA <=> trans,cis-Lauro-2,6-dienoyl-CoA (R04756, EC 5.3.3.8). Catalysed by enoyl-CoA hydratase / 3-hydroxyacyl-CoA dehydrogenase / 3,2-trans-enoyl-CoA isomerase: EHHADH.
- Primary alcohol <=> Aldehyde. Primary alcohol + NAD+ <=> Aldehyde + NADH + H+ (R00623, EC 1.1.1.1). Catalysed by S-(hydroxymethyl)glutathione dehydrogenase / alcohol dehydrogenase: 142032580; alcohol dehydrogenase 1/7: 142032343, 142032347.
- Aldehyde <=> Fatty acid. Aldehyde + NAD+ + H2O <=> Fatty acid + NADH + H+ (R00631, EC 1.2.1.3). Catalysed by aldehyde dehydrogenase (NAD+): ALDH16A1 (142026306), 142033155, 142033156, ALDH2 (142037158); aldehyde dehydrogenase family 9 member A1: ALDH9A1 (142035878); aldehyde dehydrogenase family 7 member A1: ALDH7A1 (142027197).
- Fatty acid => omega-Hydroxy fatty acid. Fatty acid + Oxygen + [Reduced NADPH---hemoprotein reductase] <=> omega-Hydroxy fatty acid + [Oxidized NADPH---hemoprotein reductase] + H2O (R01348, EC 1.14.14.80). Catalysed by long-chain fatty acid omega-monooxygenase: CYP2U1 (142033010).

Modules complete in this genome
- beta-Oxidation, acyl-CoA synthesis (M00086)
- beta-Oxidation (M00087)
